L-proline biosynthesis in Halogranum rubrum

Class: Amino-acid biosynthesis. Proteins placed by automatic annotation (unreviewed entries).

Sub-pathway: L-glutamate 5-semialdehyde from L-glutamate
Step 1 of 2: glutamate 5-kinase (EC 2.7.2.11). Genes: proB (SAMN04487950_3518, A0A1I4H071)
  L-glutamate + ATP = L-glutamyl 5-phosphate + ADP [RHEA:14877]
Step 2 of 2: glutamate-5-semialdehyde dehydrogenase (EC 1.2.1.41). Genes: proA (SAMN04487950_3517, A0A1I4H056)
  L-glutamate 5-semialdehyde + phosphate + NADP(+) = L-glutamyl 5-phosphate + NADPH + H(+) [RHEA:19541]
